Pathway: Two-component system - Arsenophonus apicola ArsBeeUS
KEGG pathway aet02020
Organism: Arsenophonus apicola ArsBeeUS (Prokaryotes > Bacteria > Enterobacteria > Arsenophonus)
The steps and any description are KEGG's general ones. This genome's genes are matched to them by orthology.
Only part of this genome's gene assignments is listed here.
Class: Environmental Information Processing > Signal transduction

Interactions and regulation (reference wiring, genes placed by orthology):
  Orthophosphate is linked to phoR (relation type not given).
  phoR activates phoB by phosphorylation.
  Magnesium cation is linked to phoQ (relation type not given).
  phoQ activates phoP by phosphorylation.
  Polymyxin B is linked to phoQ (relation type not given).
  Potassium cation is linked to envZ (relation type not given).
  envZ activates ompR by phosphorylation.
  cpxA activates cpxR by phosphorylation.
  D-Glucose is linked to rcsC (relation type not given).
  rcsC activates rcsD by phosphorylation.
  baeS activates baeR by phosphorylation.
  baeR represses expression of mdtC.
  Potassium cation activates kdpD.
  kdpD activates kdpE by phosphorylation.
  kdpE induces expression of kdpB and kdpF.
  Ubiquinone/Menaquinone/2-Demethylmenaquinone inhibits arcB/LDL57_00370 [arcB].
  arcB/LDL57_00370 [arcB] activates arcA by phosphorylation.
  glnD activates glnB.
  glnB activates glnL.
  glnL activates glnG by phosphorylation.
  glnG induces expression of glnA.
  Nitrogen is linked to glnL (relation type not given).
  LDL57_04380 [glrK] activates the complex of glrR + rpoN by phosphorylation.
  The complex of cheA + LDL57_09795 [tap] activates cheY and LDL57_09785 [cheB] by phosphorylation.
  LDL57_09785 [cheB] inhibits LDL57_09795 [tap] by demethylation.
  LDL57_09790 [cheR] activates LDL57_09795 [tap] by methylation.

Genes:
  frdA (LDL57_14140): fumarate reductase (quinol) flavoprotein subunit [K00244; EC 1.3.5.1]
  LDL57_14145: succinate dehydrogenase/fumarate reductase iron-sulfur subunit [K00245; EC 1.3.5.1]
  frdC (LDL57_14150): fumarate reductase subunit FrdC [K00246]
  frdD (LDL57_14155): fumarate reductase subunit FrdD [K00247]
  cydX (LDL57_10590): cytochrome bd-I oxidase subunit CydX [K00424; EC 7.1.1.7]
  cydA (LDL57_10600): cytochrome ubiquinol oxidase subunit I [K00425; EC 7.1.1.7]
  cydB (LDL57_10595): cytochrome d ubiquinol oxidase subunit II [K00426; EC 7.1.1.7]
  LDL57_09790: chemotaxis protein-glutamate O-methyltransferase [K00575; EC 2.1.1.80]
  LDL57_02795: glycoside hydrolase family 68 protein [K00692; EC 2.4.1.10]
  glnD (LDL57_03675): bifunctional uridylyltransferase/uridylyl-removing protein GlnD [K00990; EC 2.7.7.59]
  glsB (LDL57_02675): glutaminase B [K01425; EC 3.5.1.2]
  kdpF (LDL57_10665): potassium-transporting ATPase KdpF subunit [K01545]
  kdpB (LDL57_10675): potassium-transporting ATPase subunit KdpB [K01547; EC 7.2.2.6]
  wecB (LDL57_00950): UDP-N-acetylglucosamine 2-epimerase (non-hydrolyzing) [K01791; EC 5.1.3.14]
  glnA (LDL57_00780): glutamate--ammonia ligase [K01915; EC 6.3.1.2]
  pstS (LDL57_00715): phosphate ABC transporter substrate-binding protein PstS [K02040]
  dnaA (LDL57_00005): chromosomal replication initiator protein [K02313]
  flgM (LDL57_09730): negative regulator of flagellin synthesis FlgM [K02398]
  flhD (LDL57_09835): flagellar transcriptional activator FlhD [K02403]
  LDL57_09560: flagellin FliC [K02406]
  LDL57_09565: FliC/FljB family flagellin [K02406]
  wecC (LDL57_00955): UDP-N-acetyl-D-mannosamine dehydrogenase [K02472; EC 1.1.1.336]
  motA (LDL57_09825): chemotaxis protein MotA [K02556]
  rpoN (LDL57_13920): RNA polymerase sigma-54 factor [K03092]
  cheA (LDL57_09815): chemotaxis protein CheA [K03407; EC 2.7.13.3]
  LDL57_09785: chemotaxis response regulator protein-glutamate methylesterase [K03412; EC 3.1.1.61, 3.5.1.44]
  cheY (LDL57_09780): two-component system, chemotaxis family, chemotaxis protein CheY [K03413]
  csrA (LDL57_02450): carbon storage regulator [K03563]
  glnB (LDL57_04400): nitrogen regulatory protein P-II 1 [K04751]
  LDL57_09795: methyl-accepting chemotaxis protein [K05877]
  LDL57_03285: molecular chaperone [K07346]
  LDL57_08075: molecular chaperone [K07346]
  LDL57_15385: fimbria/pilus periplasmic chaperone [K07346]
  LDL57_03280: fimbrial biogenesis outer membrane usher protein [K07347]
  LDL57_08080: fimbrial biogenesis outer membrane usher protein [K07347]
  LDL57_15315: fimbrial biogenesis outer membrane usher protein [K07347]
  LDL57_15395: fimbria/pilus outer membrane usher protein [K07347]
  phoR (LDL57_12835): phosphate regulon sensor histidine kinase PhoR [K07636; EC 2.7.13.3]
  phoQ (LDL57_06115): two-component system sensor histidine kinase PhoQ [K07637; EC 2.7.13.3]
  envZ (LDL57_00710): two-component system sensor histidine kinase EnvZ [K07638; EC 2.7.13.3]
  cpxA (LDL57_00390): envelope stress sensor histidine kinase CpxA [K07640; EC 2.7.13.3]
  baeS (LDL57_07075): two-component system sensor histidine kinase BaeS [K07642; EC 2.7.13.3]
  kdpD (LDL57_10685): two-component system sensor histidine kinase KdpD [K07646; EC 2.7.13.3]
  LDL57_00370: response regulator [K07648; EC 2.7.13.3]
  arcB (LDL57_13815): aerobic respiration two-component sensor histidine kinase ArcB [K07648; EC 2.7.13.3]
  phoB (LDL57_12840): two-component system, OmpR family, phosphate regulon response regulator PhoB [K07657]
  ompR (LDL57_00705): two-component system, OmpR family, phosphate regulon response regulator OmpR [K07659]
  phoP (LDL57_06120): two-component system, OmpR family, response regulator PhoP [K07660]
  cpxR (LDL57_00385): two-component system, OmpR family, response regulator CpxR [K07662]
  baeR (LDL57_07070): two-component system, OmpR family, response regulator BaeR [K07664]
  kdpE (LDL57_10690): two-component system, OmpR family, KDP operon response regulator KdpE [K07667]
  rcsD (LDL57_05500): phosphotransferase RcsD [K07676; EC 2.7.13.3]
  rcsC (LDL57_05490): two-component system sensor histidine kinase RcsC [K07677; EC 2.7.13.3]
  LDL57_01935: transporter substrate-binding domain-containing protein [K07679; EC 2.7.13.3]
  glnL (LDL57_00775): nitrogen regulation protein NR(II) [K07708; EC 2.7.13.3]
  LDL57_04380: HAMP domain-containing histidine kinase [K07711; EC 2.7.13.3]
  glnG (LDL57_00770): two-component system, NtrC family, nitrogen regulation response regulator GlnG [K07712]
  glrR (LDL57_04390): two-component system, NtrC family, response regulator GlrR [K07715]
  arcA (LDL57_13005): two-component system, OmpR family, aerobic respiration control protein ArcA [K07773]
  mdtC (LDL57_07080): multidrug efflux pump [K07789]
  arnB (LDL57_09105): UDP-4-amino-4-deoxy-L-arabinose aminotransferase [K07806; EC 2.6.1.87]
  LDL57_10835: amino acid ABC transporter ATP-binding protein [K10004; EC 7.4.2.1]
  crp (LDL57_14875): CRP/FNR family transcriptional regulator, cyclic AMP receptor protein [K10914]
  tolC (LDL57_03960): outer membrane channel protein TolC [K12340]
  LDL57_10720: type I secretion system permease/ATPase [K12531]
  LDL57_15375: SCPU domain-containing protein [K27078]
  LDL57_15380: spore coat U domain-containing protein [K27078]
  LDL57_15405: spore coat U domain-containing protein [K27078]
